CTP biosynthesis via de novo pathway in Rummeliibacillus stabekisii

Class: Pyrimidine metabolism. Proteins placed by automatic annotation (unreviewed entries).

Sub-pathway: UDP from UMP (UMPK route)
Step 1 of 1: UMP kinase (EC 2.7.4.22). Genes: pyrH (ATY39_03130, A0A143H9V7)
  UMP + ATP = UDP + ADP [RHEA:24400]

Sub-pathway: CTP from UDP
Step 2 of 2: CTP synthase (glutamine hydrolyzing) (EC 6.3.4.2). Genes: pyrG (ATY39_16740, A0A143HHF2)
  UTP + L-glutamine + ATP + H2O = CTP + L-glutamate + ADP + phosphate + 2 H(+) [RHEA:26426]
  L-glutamine + H2O = L-glutamate + NH4(+) [RHEA:15889]
  UTP + NH4(+) + ATP = CTP + ADP + phosphate + 2 H(+) [RHEA:16597]
